Oxidative phosphorylation - Archaeon GW2011_AR10
KEGG pathway agw00190
Organism: Archaeon GW2011_AR10 (Prokaryotes > Archaea > unclassified Archaea)
The steps and any description are KEGG's general ones. This genome's genes are matched to them by orthology.
Class: Metabolism > Energy metabolism

Genes:
* QT03_C0001G0052: cytochrome c oxidase subunit II [K02275; EC 7.1.1.9]
* QT03_C0001G0376: V-type ATP synthase subunit A, V-type H+-transporting ATPase subunit A [K02117; EC 7.1.2.2, 7.2.2.1]
* QT03_C0001G0377: V-type H+-transporting ATPase subunit B [K02118]
* QT03_C0001G0374: A-type ATP synthase subunit C, V-type H+-transporting ATPase subunit C [K02119]
* QT03_C0001G0378: V-type H+-transporting ATPase subunit D [K02120]
* QT03_C0001G0373: V-type H+-transporting ATPase subunit E [K02121]
* QT03_C0001G0375: A-type ATP synthase subunit F, V-type H+-transporting ATPase subunit F [K02122]
* QT03_C0001G0370: V-type ATP synthase subunit H [K02107]
* QT03_C0001G0371: V-type H+-transporting ATPase subunit I [K02123]
* QT03_C0001G0372: V-type H+-transporting ATPase subunit K [K02124]

Modules complete in this genome:
* V/A-type ATPase, prokaryotes (M00159)
